Propanoyl-CoA degradation in Methylobacterium pseudosasicola

Class: Metabolic intermediate metabolism. Proteins placed by automatic annotation (unreviewed entries).

Sub-pathway: succinyl-CoA from propanoyl-CoA
Step 1 of 3: propionyl-CoA carboxylase (EC 6.4.1.3). Genes: SAMN05192568_1012107 (A0A1I4L574)
  propanoyl-CoA + hydrogencarbonate + ATP = (S)-methylmalonyl-CoA + ADP + phosphate + H(+) [RHEA:23720]
